Organism: Cucumis sativus L.
Source: MapMan bin assignment (PLAZA 5.0)

Catalytic subunit LCB1 (1):
CsaV3_2G026490

Catalytic subunit LCB2 (1):
CsaV3_1G000200

Small regulatory subunit ssSPT (1):
CsaV3_5G038690

MapMan bin: Lipid metabolism > sphingolipid biosynthesis > serine C-palmitoyltransferase complex
Identifier: 5.4.1
Parent bin: Lipid metabolism > sphingolipid biosynthesis
Child terms with annotated genes: Lipid metabolism > sphingolipid biosynthesis > serine C-palmitoyltransferase complex > catalytic subunit LCB1 (1); Lipid metabolism > sphingolipid biosynthesis > serine C-palmitoyltransferase complex > catalytic subunit LCB2 (1); Lipid metabolism > sphingolipid biosynthesis > serine C-palmitoyltransferase complex > small regulatory subunit ssSPT (1)
